Phospholipid metabolism in Cerasicoccus arenae

Class: Lipid metabolism. Proteins placed by automatic annotation (unreviewed entries).

Member: acyl phosphate:glycerol-3-phosphate acyltransferase (EC 2.3.1.275). Genes: plsY (GCM10007047_04170, A0A8J3GD06)
  an acyl phosphate + sn-glycerol 3-phosphate = a 1-acyl-sn-glycero-3-phosphate + phosphate [RHEA:34075]
Member: phosphate acyltransferase (EC 2.3.1.274). Genes: plsX (GCM10007047_21660, A0A8J3DHZ5)
  a fatty acyl-[ACP] + phosphate = an acyl phosphate + holo-[ACP] [RHEA:42292]
